EMBL GEMs Pasteurella bettyae CCUG 2042: Pentose phosphate pathway
Organism: Pasteurella bettyae CCUG 2042
12 reactions and 11 genes.
The model file names no subsystems; reactions are grouped by the subsystem or pathway that their identifiers have in BiGG, VMH, KEGG or MetaCyc, so a group may be only a fragment of its pathway.

1. 2-dehydro-3-deoxy-phosphogluconate aldolase (EDA), EC 4.1.2.55
   2-Dehydro-3-deoxy-D-gluconate 6-phosphate => Glyceraldehyde 3-phosphate + Pyruvate  (cytosol)
   Genes: WP_005761725.1

2. Transaldolase (TALA), EC 2.2.1.2
   Glyceraldehyde 3-phosphate + Sedoheptulose 7-phosphate <=> D-Erythrose 4-phosphate + D-Fructose 6-phosphate  (cytosol)
   Genes: WP_005760753.1

3. Sedoheptulose 1,7-bisphosphate D-glyceraldehyde-3-phosphate-lyase (FBA3), EC 4.1.2.13
   Sedoheptulose 1,7-bisphosphate <=> Dihydroxyacetone phosphate + D-Erythrose 4-phosphate  (cytosol)
   Genes: WP_005758585.1

4. Transketolase (TKT2), EC 2.2.1.1
   D-Erythrose 4-phosphate + D-Xylulose 5-phosphate <=> D-Fructose 6-phosphate + Glyceraldehyde 3-phosphate  (cytosol)
   Genes: WP_005761107.1

5. Transketolase (TKT1), EC 2.2.1.1
   Alpha-D-Ribose 5-phosphate + D-Xylulose 5-phosphate <=> Glyceraldehyde 3-phosphate + Sedoheptulose 7-phosphate  (cytosol)
   Genes: WP_005761107.1

6. Phosphofructokinase (s7p) (PFK_3), EC 2.7.1.11
   ATP + Sedoheptulose 7-phosphate => ADP + H+ + Sedoheptulose 1,7-bisphosphate  (cytosol)
   Genes: WP_005761793.1

7. Beta-D-Glucose-6-phosphate NADP+ 1-oxoreductase (G6PBDH), EC 1.1.1.49
   NADP+ + Beta D glucose 6 phosphate => 6-phospho-D-glucono-1,5-lactone + H+ + NADPH  (cytosol)
   Genes: WP_005760887.1

8. Glucose 6-phosphate dehydrogenase (G6PDH2r), EC 1.1.1.49
   D-Glucose 6-phosphate + NADP+ <=> 6-phospho-D-glucono-1,5-lactone + H+ + NADPH  (cytosol)
   Genes: WP_005760887.1

9. 6-phosphogluconolactonase (PGL), EC 3.1.1.31
   6-phospho-D-glucono-1,5-lactone + H2O => 6-Phospho-D-gluconate + H+  (cytosol)
   Genes: WP_005760750.1 or WP_081484402.1

10. Phosphogluconate dehydrogenase (GND), EC 1.1.1.44
   6-Phospho-D-gluconate + NADP+ => CO2 + NADPH + D-Ribulose 5-phosphate  (cytosol)
   Genes: WP_005760875.1

11. Ribulose 5-phosphate 3-epimerase (RPE), EC 5.1.3.1
   D-Ribulose 5-phosphate <=> D-Xylulose 5-phosphate  (cytosol)
   Genes: WP_005761160.1

12. Ribose-5-phosphate isomerase (RPI), EC 5.3.1.6
   Alpha-D-Ribose 5-phosphate <=> D-Ribulose 5-phosphate  (cytosol)
   Genes: WP_005759864.1

Genes: WP_005761725.1, WP_005758585.1, WP_005760887.1, WP_005760875.1, WP_005761793.1, WP_005760750.1, WP_081484402.1, WP_005761160.1, WP_005759864.1, WP_005760753.1, WP_005761107.1